EMBL GEMs Buchnera aphidicola BCifornacula: Arginine and proline metabolism
Organism: Buchnera aphidicola BCifornacula
9 reactions and 6 genes.
The model file names no subsystems; reactions are grouped by the subsystem or pathway that their identifiers have in BiGG, VMH, KEGG or MetaCyc, so a group may be only a fragment of its pathway.

1. Acetylglutamate kinase (ACGK), EC 2.7.2.8
   N-Acetyl-L-glutamate + ATP → N-Acetyl-L-glutamyl 5-phosphate + ADP  (cytosol)
   Genes: WP_075433653.1

2. N-acetyl-g-glutamyl-phosphate reductase (AGPR), EC 1.2.1.38
   N-Acetyl-L-glutamate 5-semialdehyde + Nicotinamide adenine dinucleotide phosphate + Phosphate ⇌ N-Acetyl-L-glutamyl 5-phosphate + H+ + Nicotinamide adenine dinucleotide phosphate - reduced  (cytosol)

3. Acetylornithine transaminase (ACOTA), EC 2.6.1.11
   N2-Acetyl-L-ornithine + 2-Oxoglutarate ⇌ N-Acetyl-L-glutamate 5-semialdehyde + L-Glutamate  (cytosol)

4. Glutamate 5-kinase (GLU5K), EC 2.7.2.11
   ATP + L-Glutamate → ADP + L-Glutamate 5-phosphate  (cytosol)

5. Glutamate 5 semialdehyde dehydrogenase (G5SD2), EC 1.2.1.41
   L-Glutamate 5-phosphate + H+ + Nicotinamide adenine dinucleotide - reduced → L-Glutamate 5-semialdehyde + Nicotinamide adenine dinucleotide + Phosphate  (cytosol)

6. Carbamoyl-phosphate synthase (glutamine-hydrolysing) (CBPS), EC 6.3.5.5
   2 ATP + L-Glutamine + H2O + Bicarbonate → 2 ADP + Carbamoyl phosphate + L-Glutamate + 2 H+ + Phosphate  (cytosol)
   Genes: WP_075433708.1 or WP_075434227.1 or (WP_075433708.1 and WP_075434227.1)

7. Ornithine carbamoyltransferase (OCBT), EC 2.1.3.3
   Carbamoyl phosphate + Ornithine ⇌ L-Citrulline + H+ + Phosphate  (cytosol)
   Genes: WP_075433913.1

8. Argininosuccinate synthase (ARGSS), EC 6.3.4.5
   L-Aspartate + ATP + L-Citrulline → AMP + N(omega)-(L-Arginino)succinate + H+ + Diphosphate  (cytosol)
   Genes: WP_075433654.1 or WP_075433655.1

9. Argininosuccinate lyase (ARGSL), EC 4.3.2.1
   N(omega)-(L-Arginino)succinate ⇌ L-Arginine + Fumarate  (cytosol)
   Genes: WP_075433655.1

Genes: WP_075433653.1, WP_075433655.1, WP_075433654.1, WP_075433708.1, WP_075434227.1, WP_075433913.1